A KEGG organism pathway
Organism: Idiomarina piscisalsi (Prokaryotes > Bacteria > other Gammaproteobacteria > Idiomarina)
Genes are placed on KEGG's reference pathway by orthology. The organism may not use every step.

[Reaction sequence 1]
1) Acetyl-CoA + Oxaloacetate <=> Citrate. Citrate + CoA <=> Acetyl-CoA + H2O + Oxaloacetate (R00351, EC 2.3.3.1, 2.3.3.5). Catalysed by citrate synthase: gltA (CEW91_05180); 2-methylcitrate synthase: CEW91_05630.
2) Citrate <=> Isocitrate. Citrate <=> cis-Aconitate + H2O (R01325, EC 4.2.1.3). Catalysed by aconitate hydratase 2 / 2-methylisocitrate dehydratase: acnB (CEW91_10255); aconitate hydratase A / 2-methylisocitrate dehydratase: acnA (CEW91_05060). Then: Isocitrate <=> cis-Aconitate + H2O (R01900, EC 4.2.1.3). Catalysed by aconitate hydratase 2 / 2-methylisocitrate dehydratase: acnB; aconitate hydratase A / 2-methylisocitrate dehydratase: acnA. Alternatively: Citrate <=> Isocitrate (R01324, EC 4.2.1.3). Catalysed by aconitate hydratase 2 / 2-methylisocitrate dehydratase: acnB; aconitate hydratase A / 2-methylisocitrate dehydratase: acnA.
3) Isocitrate => 2-Oxoglutarate. Isocitrate + NADP+ <=> Oxalosuccinate + NADPH + H+ (R01899, EC 1.1.1.42). Catalysed by isocitrate dehydrogenase: CEW91_05595. Then: Oxalosuccinate <=> 2-Oxoglutarate + CO2 (R00268, EC 1.1.1.42). Catalysed by isocitrate dehydrogenase: CEW91_05595. Alternatively: Isocitrate + NADP+ <=> 2-Oxoglutarate + CO2 + NADPH + H+ (R00267, EC 1.1.1.42). Catalysed by isocitrate dehydrogenase: CEW91_05595. Alternatively: Isocitrate + NAD+ <=> 2-Oxoglutarate + CO2 + NADH + H+ (R00709, EC 1.1.1.41). Catalysed by isocitrate dehydrogenase (NAD+): CEW91_07650.
4) 2-Oxoglutarate + Enzyme N6-(lipoyl)lysine => [Dihydrolipoyllysine-residue succinyltransferase] S-succinyldihydrolipoyllysine. 2-Oxoglutarate + Thiamin diphosphate <=> 3-Carboxy-1-hydroxypropyl-ThPP + CO2 (R00621, EC 1.2.4.2). Catalysed by 2-oxoglutarate dehydrogenase E1 component: sucA (CEW91_05205). Then: 3-Carboxy-1-hydroxypropyl-ThPP + Enzyme N6-(lipoyl)lysine <=> [Dihydrolipoyllysine-residue succinyltransferase] S-succinyldihydrolipoyllysine + Thiamin diphosphate (R03316, EC 1.2.4.2). Catalysed by 2-oxoglutarate dehydrogenase E1 component: sucA. Alternatively: 2-Oxoglutarate + Enzyme N6-(lipoyl)lysine <=> [Dihydrolipoyllysine-residue succinyltransferase] S-succinyldihydrolipoyllysine + CO2 (R01700, EC 1.2.4.2). Catalysed by 2-oxoglutarate dehydrogenase E1 component: sucA.
5) [Dihydrolipoyllysine-residue succinyltransferase] S-succinyldihydrolipoyllysine <=> Succinyl-CoA + Enzyme N6-(dihydrolipoyl)lysine. Succinyl-CoA + Enzyme N6-(dihydrolipoyl)lysine <=> CoA + [Dihydrolipoyllysine-residue succinyltransferase] S-succinyldihydrolipoyllysine (R02570, EC 2.3.1.61). Catalysed by 2-oxoglutarate dehydrogenase E2 component (dihydrolipoamide succinyltransferase): CEW91_05210.
6) Enzyme N6-(dihydrolipoyl)lysine <=> Enzyme N6-(lipoyl)lysine. Enzyme N6-(dihydrolipoyl)lysine + NAD+ <=> Enzyme N6-(lipoyl)lysine + NADH + H+ (R07618, EC 1.8.1.4). Catalysed by dihydrolipoyl dehydrogenase: lpdA (CEW91_10295).
7) Succinyl-CoA <=> Succinate. ATP + Succinate + CoA <=> ADP + Orthophosphate + Succinyl-CoA (R00405, EC 6.2.1.5). Catalysed by succinyl-CoA synthetase alpha subunit: CEW91_05220; succinyl-CoA synthetase beta subunit: CEW91_05215.
8) Succinate <=> Fumarate. Quinone + Succinate <=> Hydroquinone + Fumarate (R02164, EC 1.3.5.1). Catalysed by succinate dehydrogenase flavoprotein subunit: CEW91_05195; succinate dehydrogenase iron-sulfur subunit: sdhB (CEW91_05200); succinate dehydrogenase cytochrome b subunit: sdhC (CEW91_05185); succinate dehydrogenase membrane anchor subunit: sdhD (CEW91_05190).
9) Fumarate <=> (S)-Malate. (S)-Malate <=> Fumarate + H2O (R01082, EC 4.2.1.2). Catalysed by fumarate hydratase, class I: CEW91_04530; fumarate hydratase, class II: aspA (CEW91_08025).
10) (S)-Malate <=> Oxaloacetate. (S)-Malate + NAD+ <=> Oxaloacetate + NADH + H+ (R00342, EC 1.1.1.37). Catalysed by malate dehydrogenase: CEW91_10235.

[Reaction sequence 2]
1) Pyruvate + Thiamin diphosphate => 2-(alpha-Hydroxyethyl)thiamine diphosphate. Pyruvate + Thiamin diphosphate <=> 2-(alpha-Hydroxyethyl)thiamine diphosphate + CO2 (R00014, EC 1.2.4.1). Catalysed by pyruvate dehydrogenase E1 component: aceE (CEW91_10305).
2) 2-(alpha-Hydroxyethyl)thiamine diphosphate + Enzyme N6-(lipoyl)lysine <=> [Dihydrolipoyllysine-residue acetyltransferase] S-acetyldihydrolipoyllysine + Thiamin diphosphate (R03270, EC 1.2.4.1). Catalysed by pyruvate dehydrogenase E1 component: aceE.
3) [Dihydrolipoyllysine-residue acetyltransferase] S-acetyldihydrolipoyllysine <=> Acetyl-CoA + Enzyme N6-(dihydrolipoyl)lysine. Acetyl-CoA + Enzyme N6-(dihydrolipoyl)lysine <=> CoA + [Dihydrolipoyllysine-residue acetyltransferase] S-acetyldihydrolipoyllysine (R02569, EC 2.3.1.12). Catalysed by pyruvate dehydrogenase E2 component (dihydrolipoyllysine-residue acetyltransferase): aceF (CEW91_10300).
- Alternative to steps 1-3: Pyruvate => Acetyl-CoA. Pyruvate + CoA + NAD+ <=> Acetyl-CoA + CO2 + NADH + H+ (R00209, EC 1.2.1.104). Catalysed by pyruvate dehydrogenase E1 component: aceE; dihydrolipoyl dehydrogenase: lpdA; pyruvate dehydrogenase E2 component (dihydrolipoyllysine-residue acetyltransferase): aceF.
4) Enzyme N6-(dihydrolipoyl)lysine <=> Enzyme N6-(lipoyl)lysine. Reaction R07618 (lpdA), as in step 6 of reaction sequence 1.

[Further reactions]
- Oxaloacetate => Phosphoenolpyruvate. ATP + Oxaloacetate <=> ADP + Phosphoenolpyruvate + CO2 (R00341, EC 4.1.1.49). Catalysed by phosphoenolpyruvate carboxykinase (ATP): pckA (CEW91_11200).

Name of this pathway: Citrate cycle (TCA cycle) - Idiomarina piscisalsi
KEGG pathway ipi00020
Class: Metabolism > Carbohydrate metabolism

[Modules complete in this genome]
- Citrate cycle, first carbon oxidation, oxaloacetate => 2-oxoglutarate (M00010)
- Citrate cycle, second carbon oxidation, 2-oxoglutarate => oxaloacetate (M00011)
- Gluconeogenesis, oxaloacetate => fructose-6P (M00003)
- Citrate cycle (TCA cycle, Krebs cycle) (M00009)
- Pyruvate oxidation, pyruvate => acetyl-CoA (M00307)
- Methylcitrate cycle (M00982)
